Pathway: D-Amino acid metabolism - Candidatus Jettenia sp.
KEGG pathway jet00470
Organism: Candidatus Jettenia sp. (Prokaryotes > Bacteria > Planctomycetota > Jettenia)
The steps and any description are KEGG's general ones. This genome's genes are matched to them by orthology.
Only part of this genome's gene assignments is listed here.
Class: Metabolism > Metabolism of other amino acids

Reactions:
* L-Alanine <=> D-Alanine (R00401, EC 5.1.1.1). Catalysed by alanine racemase: alr (L3J17_06175).
* D-Alanine => D-Alanyl-D-alanine. ATP + 2 D-Alanine <=> ADP + Orthophosphate + D-Alanyl-D-alanine (R01150, EC 6.3.2.4). Catalysed by D-alanine-D-alanine ligase: L3J17_03730.
* D-Glutamine => D-Glutamate. D-Glutamine + H2O <=> D-Glutamate + Ammonia (R01579, EC 3.5.1.2). Catalysed by phosphoribosylformylglycinamidine synthase subunit PurQ / glutaminase: purQ (L3J17_04500).
* D-Glutamate => UDP-N-acetylmuramoyl-L-alanyl-D-glutamate. ATP + UDP-N-acetylmuramoyl-L-alanine + D-Glutamate <=> ADP + Orthophosphate + UDP-N-acetylmuramoyl-L-alanyl-D-glutamate (R02783, EC 6.3.2.9). Catalysed by UDP-N-acetylmuramoylalanine--D-glutamate ligase: murD (L3J17_04195).
* D-Glutamate => N-Acetyl-D-glutamate. D-Glutamate + Acetyl-CoA <=> N-Acetyl-D-glutamate + CoA (R13096, EC 2.3.1.-). Catalysed by D-glutamate N-acetyltransferase: L3J17_05170.
* N-Acetyl-D-glutamate <=> N-Acetyl-L-glutamate (R13097, EC 5.1.1.25). Catalysed by L-Ala-D/L-Glu epimerase / N-acetyl-D-glutamate racemase: L3J17_05165.
* L-Glutamate <=> D-Glutamate (R00260, EC 5.1.1.3). Catalysed by glutamate racemase: murI (L3J17_14415).
* LL-2,6-Diaminoheptanedioate <=> meso-2,6-Diaminoheptanedioate (R02735, EC 5.1.1.7). Catalysed by diaminopimelate epimerase: dapF (L3J17_10155).
* meso-2,6-Diaminoheptanedioate => L-Lysine. meso-2,6-Diaminoheptanedioate <=> L-Lysine + CO2 (R00451, EC 4.1.1.20). Catalysed by diaminopimelate decarboxylase: lysA (L3J17_03355).
